Fatty Acid Metabolism in Nocardiopsis chromatogenes YIM 90109
Subsystem of EMBL GEMs Nocardiopsis chromatogenes YIM 90109, a genome-scale metabolic model of Nocardiopsis chromatogenes YIM 90109. It holds 5 reactions and 2 genes.
The model file names no subsystems; reactions are grouped by the subsystem or pathway that their identifiers have in BiGG, VMH, KEGG or MetaCyc, so a group may be only a fragment of its pathway.

1. Fatty acid synthase  n C140 (FAS140), EC 2.3.1.85
   Dodecanoate (n-C12:0) + 3 H+ + Malonyl-CoA + 2 NADPH → CO2 + CoA + H2O + 2 NADP+ + Tetradecanoate (n-C14:0)  (cytosol)
   Genes: WP_017625607.1

2. PLCD
   H2O + Phosphatidyl 1D myo inositol → 1,2-Diacyl-sn-glycerol (dihexadecanoyl, n-C16:0) + H+ + 1D-myo-Inositol 1-phosphate  (cytosol)
   Genes: WP_017626551.1

3. PLIPA1E160, EC 3.1.1.32
   H2O + Phosphatidylethanolamine (dihexadecanoyl, n-C16:0) → 2-Acyl-sn-glycero-3-phosphoethanolamine (n-C16:0) + H+ + Hexadecanoate (n-C16:0)  (cytosol)

4. PLIPA1E180, EC 3.1.1.32
   H2O + Phosphatidylethanolamine (dioctadecanoyl, n-C18:0) → 2-Acyl-sn-glycero-3-phosphoethanolamine (n-C18:0) + H+ + Octadecanoate (n-C18:0)  (cytosol)

5. FAS200
   3 H+ + Malonyl-CoA + 2 NADPH + Octadecanoate (n-C18:0) → CO2 + CoA + H2O + 2 NADP+ + Arachidic acid  (cytosol)